Clusters of the STRING functional association network
Organism: Arachis hypogaea
Each line gives the genes, then the name.

Ahy_B09g096783, Ahy_B05g079461, Ahy_B01g056484, Ahy_A10g050914, Ahy_A05g024881, Ahy_A02g005107, Ahy_A01g000307 -> Core promoter sequence-specific DNA binding, and N-alpha-acetyltransferase 60-like
Ahy_B10g101053, Ahy_B10g106448, Ahy_B09g095305, Ahy_B09g095306, Ahy_B09g095845, Ahy_B09g095912, Ahy_B09g100111, Ahy_B08g093803, Ahy_B08g094357, Ahy_B08g094358, Ahy_B06g081040, Ahy_B06g081676, Ahy_B06g082438, Ahy_B06g085815, Ahy_B05g075938, Ahy_B05g075940, Ahy_B03g061831, Ahy_B03g068169, Ahy_B03g068258, Ahy_B03g068257, Ahy_B02g060500, Ahy_A10g046823, Ahy_A10g051084, Ahy_A09g042344, Ahy_A09g042573, Ahy_A09g043456, Ahy_A09g044651, Ahy_A09g045390, Ahy_A09g045486, Ahy_A09g045487, Ahy_A09g045482, Ahy_A09g045930, Ahy_A09g046046, Ahy_A09g046047, Ahy_A08g037830, Ahy_A08g038998, Ahy_A08g038995, Ahy_A08g039587, Ahy_A07g034371, Ahy_A06g027395, Ahy_A06g030690, Ahy_A05g022493, Ahy_A03g010180, Ahy_A03g016596, Ahy_A03g016671, Ahy_A03g016670, Ahy_A01g003602 -> Lipoxygenase, and Animal haem peroxidase
Ahy_B10g101053, Ahy_B10g106448, Ahy_B09g095845, Ahy_B09g095912, Ahy_B09g100111, Ahy_B08g093803, Ahy_B08g094357, Ahy_B08g094358, Ahy_B06g081040, Ahy_B06g081676, Ahy_B06g082438, Ahy_B06g085815, Ahy_B05g075938, Ahy_B05g075940, Ahy_B03g061831, Ahy_B03g068169, Ahy_B03g068258, Ahy_B03g068257, Ahy_B02g060500, Ahy_A10g046823, Ahy_A10g051084, Ahy_A09g042344, Ahy_A09g042573, Ahy_A09g043456, Ahy_A09g044651, Ahy_A09g045390, Ahy_A09g045486, Ahy_A09g045487, Ahy_A09g045930, Ahy_A08g037830, Ahy_A08g038998, Ahy_A08g038995, Ahy_A08g039587, Ahy_A07g034371, Ahy_A06g027395, Ahy_A06g030690, Ahy_A05g022493, Ahy_A03g010180, Ahy_A03g016596, Ahy_A03g016671, Ahy_A03g016670, Ahy_A01g003602 -> Lipoxygenase, and Animal haem peroxidase
Ahy_B10g101053, Ahy_B10g106448, Ahy_B09g095912, Ahy_B09g100111, Ahy_B08g093803, Ahy_B06g081040, Ahy_B06g081676, Ahy_B06g082438, Ahy_B06g085815, Ahy_B05g075938, Ahy_B05g075940, Ahy_B03g061831, Ahy_B03g068169, Ahy_B03g068258, Ahy_B03g068257, Ahy_B02g060500, Ahy_A10g046823, Ahy_A10g051084, Ahy_A09g042344, Ahy_A09g042573, Ahy_A09g043456, Ahy_A09g044651, Ahy_A09g045390, Ahy_A09g045486, Ahy_A09g045930, Ahy_A08g037830, Ahy_A08g038995, Ahy_A08g039587, Ahy_A07g034371, Ahy_A06g027395, Ahy_A06g030690, Ahy_A05g022493, Ahy_A03g010180, Ahy_A03g016596, Ahy_A03g016671, Ahy_A03g016670, Ahy_A01g003602 -> Lipoxygenase, and Animal haem peroxidase
Ahy_B10g101053, Ahy_B10g106448, Ahy_B09g095912, Ahy_B09g100111, Ahy_B08g093803, Ahy_B06g081040, Ahy_B06g081676, Ahy_B06g085815, Ahy_B05g075938, Ahy_B05g075940, Ahy_B03g061831, Ahy_B03g068169, Ahy_B03g068258, Ahy_B03g068257, Ahy_B02g060500, Ahy_A10g046823, Ahy_A10g051084, Ahy_A09g042344, Ahy_A09g043456, Ahy_A09g044651, Ahy_A09g045390, Ahy_A09g045930, Ahy_A08g037830, Ahy_A08g039587, Ahy_A07g034371, Ahy_A06g027395, Ahy_A06g030690, Ahy_A05g022493, Ahy_A03g010180, Ahy_A03g016596, Ahy_A03g016671, Ahy_A03g016670 -> Lipoxygenase, conserved site, and Animal haem peroxidase
Ahy_B10g101053, Ahy_B10g106448, Ahy_B09g095912, Ahy_B08g093803, Ahy_B06g081040, Ahy_B06g081676, Ahy_B06g085815, Ahy_B05g075938, Ahy_B03g068169, Ahy_B03g068258, Ahy_B03g068257, Ahy_B02g060500, Ahy_A10g046823, Ahy_A10g051084, Ahy_A09g042344, Ahy_A09g044651, Ahy_A09g045390, Ahy_A09g045930, Ahy_A08g037830, Ahy_A08g039587, Ahy_A07g034371, Ahy_A06g027395, Ahy_A06g030690, Ahy_A05g022493, Ahy_A03g010180, Ahy_A03g016596, Ahy_A03g016671 -> Lipoxygenase, conserved site, and Cytochrome P450, E-class, group IV
Ahy_B10g101053, Ahy_B10g106448, Ahy_B09g095912, Ahy_B08g093803, Ahy_B06g081040, Ahy_B06g081676, Ahy_B06g085815, Ahy_B03g068169, Ahy_B03g068258, Ahy_B02g060500, Ahy_A10g046823, Ahy_A09g042344, Ahy_A09g044651, Ahy_A09g045390, Ahy_A09g045930, Ahy_A08g037830, Ahy_A08g039587, Ahy_A07g034371, Ahy_A06g027395, Ahy_A06g030690, Ahy_A03g016596 -> Lipoxygenase, conserved site, and Cytochrome P450, E-class, group IV
Ahy_B10g101053, Ahy_B10g106448, Ahy_B09g095912, Ahy_B08g093803, Ahy_B06g081040, Ahy_B06g081676, Ahy_B03g068169, Ahy_B03g068258, Ahy_A10g046823, Ahy_A09g042344, Ahy_A09g045930, Ahy_A08g039587, Ahy_A07g034371, Ahy_A06g027395, Ahy_A06g030690 -> Lipoxygenase homology 2 (beta barrel) domain, and Cytochrome P450, E-class, group IV
Ahy_B10g101053, Ahy_B10g106448, Ahy_B06g081040, Ahy_B06g081676, Ahy_A10g046823, Ahy_A09g042344, Ahy_A09g045930, Ahy_A08g039587, Ahy_A07g034371, Ahy_A06g030690 -> Lipoxygenase homology 2 (beta barrel) domain, and Allene oxide synthase activity
Ahy_B10g101053, Ahy_B06g081040, Ahy_B06g081676, Ahy_A10g046823, Ahy_A07g034371 -> Allene oxide synthase activity, and Lipoxygenase, iron binding site
Ahy_B10g106448, Ahy_A09g042344, Ahy_A09g045930, Ahy_A08g039587, Ahy_A06g030690 -> Phytoene dehydrogenase activity, and Linoleate 9S-lipoxygenase activity
Ahy_B09g095912, Ahy_B08g093803, Ahy_B03g068169, Ahy_B03g068258, Ahy_A06g027395 -> Linoleate 13S-lipoxygenase activity, and Cytochrome P450, E-class, group IV
Ahy_B06g085815, Ahy_B02g060500, Ahy_A09g044651, Ahy_A09g045390, Ahy_A08g037830, Ahy_A03g016596 -> Mixed, incl. Allene oxide synthase activity, and Linoleate 13S-lipoxygenase activity
A0A444WP08, Ahy_B04g070132, Ahy_B09g094798, Ahy_B09g096001, Ahy_B08g092864, Ahy_B08g093186, Ahy_B08g094077, Ahy_B08g094458, Ahy_B07g086394, Ahy_B07g087917, Ahy_B06g080546, Ahy_B05g076140, Ahy_B05g078080, Ahy_B05g078149, Ahy_B05g078205, Ahy_B03g063344, Ahy_B03g066994, Ahy_A02g006994, Ahy_B01g051890, Ahy_A09g045498, Ahy_A09g046567, Ahy_A08g039759, Ahy_A07g032222, Ahy_A07g036575, Ahy_A06g027132, Ahy_A05g022380, Ahy_A05g025454, Ahy_A05g025515, Ahy_A04g017261, Ahy_A04g019444, Ahy_A03g011840, Ahy_A03g015443, Ahy_A03g016709, Ahy_A02g004965, Ahy_A02g005058, Ahy_A02g005442, Ahy_A02g005845, Ahy_A02g005947, Ahy_A01g004459 -> Universal stress protein A family, and Regulation of wax biosynthetic process
A0A444WP08, Ahy_B04g070132, Ahy_B09g094798, Ahy_B09g096001, Ahy_B08g092864, Ahy_B08g094077, Ahy_B08g094458, Ahy_B07g087917, Ahy_B06g080546, Ahy_B05g076140, Ahy_B05g078080, Ahy_B05g078149, Ahy_B05g078205, Ahy_B03g063344, Ahy_B03g066994, Ahy_A02g006994, Ahy_B01g051890, Ahy_A09g046567, Ahy_A08g039759, Ahy_A07g032222, Ahy_A07g036575, Ahy_A05g022380, Ahy_A05g025454, Ahy_A05g025515, Ahy_A04g017261, Ahy_A04g019444, Ahy_A03g011840, Ahy_A03g015443, Ahy_A03g016709, Ahy_A02g004965, Ahy_A02g005058, Ahy_A02g005845, Ahy_A02g005947, Ahy_A01g004459 -> Universal stress protein A family, and Regulation of wax biosynthetic process
A0A444WP08, Ahy_B04g070132, Ahy_B09g094798, Ahy_B08g094077, Ahy_B08g094458, Ahy_B07g087917, Ahy_B06g080546, Ahy_B05g078080, Ahy_B05g078149, Ahy_B05g078205, Ahy_B03g063344, Ahy_B03g066994, Ahy_A02g006994, Ahy_B01g051890, Ahy_A09g046567, Ahy_A08g039759, Ahy_A07g032222, Ahy_A07g036575, Ahy_A05g025454, Ahy_A05g025515, Ahy_A04g017261, Ahy_A04g019444, Ahy_A03g011840, Ahy_A03g016709, Ahy_A02g004965, Ahy_A02g005058, Ahy_A02g005845, Ahy_A02g005947, Ahy_A01g004459 -> Regulation of wax biosynthetic process, and Universal stress protein A family
A0A444WP08, Ahy_B04g070132, Ahy_B09g094798, Ahy_B08g094458, Ahy_B07g087917, Ahy_B06g080546, Ahy_B05g078080, Ahy_B05g078149, Ahy_B05g078205, Ahy_B03g066994, Ahy_A02g006994, Ahy_B01g051890, Ahy_A09g046567, Ahy_A08g039759, Ahy_A07g032222, Ahy_A07g036575, Ahy_A05g025454, Ahy_A05g025515, Ahy_A04g017261, Ahy_A03g011840, Ahy_A03g016709, Ahy_A02g004965, Ahy_A02g005845, Ahy_A01g004459 -> Regulation of wax biosynthetic process, and Universal stress protein A family
A0A444WP08, Ahy_B04g070132, Ahy_B09g094798, Ahy_B08g094458, Ahy_B07g087917, Ahy_B05g078080, Ahy_B05g078149, Ahy_B05g078205, Ahy_B03g066994, Ahy_B01g051890, Ahy_A09g046567, Ahy_A08g039759, Ahy_A07g036575, Ahy_A05g025454, Ahy_A05g025515, Ahy_A04g017261, Ahy_A03g011840, Ahy_A03g016709, Ahy_A01g004459 -> Regulation of wax biosynthetic process, and Protein JINGUBANG-like
A0A444WP08, Ahy_B09g094798, Ahy_B07g087917, Ahy_B05g078080, Ahy_B05g078149, Ahy_B05g078205, Ahy_B03g066994, Ahy_B01g051890, Ahy_A08g039759, Ahy_A07g036575, Ahy_A05g025454, Ahy_A05g025515, Ahy_A04g017261, Ahy_A03g016709 -> Regulation of wax biosynthetic process, and ATP-dependent RNA helicase Ski2/MTR4, C-terminal
Ahy_B05g078205, Ahy_B01g051890, Ahy_A08g039759, Ahy_A05g025454, Ahy_A05g025515, Ahy_A04g017261, Ahy_A03g016709 -> Regulation of wax biosynthetic process, and ATP-dependent RNA helicase Ski2/MTR4, C-terminal
Ahy_B08g089162, Ahy_B08g090813, Ahy_B08g094019, Ahy_B08g094103, Ahy_B07g088104, Ahy_B06g085689, Ahy_B05g074248, Ahy_B05g074391, Ahy_B05g077368, Ahy_B04g071291, Ahy_B04g072850, Ahy_B03g065721, Ahy_B03g066118, Ahy_B03g067832, Ahy_B03g068578, Ahy_B02g059280, Ahy_B02g060812, Ahy_B01g051514, Ahy_B01g051521, Ahy_B01g052908, Ahy_B01g054999, Ahy_B01g055094, Ahy_B01g055096, Ahy_B01g055095, Ahy_B01g055193, Ahy_A10g049760, Ahy_A10g050238, Ahy_A08g039370, Ahy_A08g041298, Ahy_A07g033636, Ahy_A06g030558, Ahy_A05g023217, Ahy_A03g014132, Ahy_A03g016955, Ahy_A02g006480, Ahy_A01g001493, Ahy_A01g001495, Ahy_A01g001491, Ahy_A01g001492, Ahy_A01g001599, Ahy_A01g003559 -> Cortical actin cytoskeleton, and Beta-glucanase/XTH
Ahy_B08g090813, Ahy_B08g094019, Ahy_B08g094103, Ahy_B05g074248, Ahy_B05g077368, Ahy_B04g072850, Ahy_B03g065721, Ahy_B03g067832, Ahy_B03g068578, Ahy_B02g059280, Ahy_B01g051514, Ahy_B01g051521, Ahy_B01g054999, Ahy_B01g055094, Ahy_B01g055096, Ahy_B01g055095, Ahy_B01g055193, Ahy_A10g049760, Ahy_A08g039370, Ahy_A08g041298, Ahy_A07g033636, Ahy_A06g030558, Ahy_A05g023217, Ahy_A03g014132, Ahy_A03g016955, Ahy_A02g006480, Ahy_A01g001493, Ahy_A01g001495, Ahy_A01g001491, Ahy_A01g001492, Ahy_A01g001599 -> Beta-glucanase/XTH, and Cortical actin cytoskeleton
Ahy_B08g094019, Ahy_B05g074248, Ahy_B05g077368, Ahy_B04g072850, Ahy_B03g065721, Ahy_B03g067832, Ahy_B03g068578, Ahy_B02g059280, Ahy_B01g051514, Ahy_B01g051521, Ahy_B01g054999, Ahy_B01g055094, Ahy_B01g055096, Ahy_B01g055095, Ahy_A10g049760, Ahy_A08g039370, Ahy_A07g033636, Ahy_A05g023217, Ahy_A03g014132, Ahy_A03g016955, Ahy_A01g001493, Ahy_A01g001495, Ahy_A01g001491, Ahy_A01g001492, Ahy_A01g001599 -> Beta-glucanase/XTH, and Cortical actin cytoskeleton
Ahy_B08g094019, Ahy_B05g074248, Ahy_B03g065721, Ahy_B03g068578, Ahy_B02g059280, Ahy_B01g051514, Ahy_B01g054999, Ahy_B01g055094, Ahy_B01g055096, Ahy_B01g055095, Ahy_A08g039370, Ahy_A05g023217, Ahy_A03g014132, Ahy_A03g016955, Ahy_A01g001493, Ahy_A01g001495, Ahy_A01g001491, Ahy_A01g001492, Ahy_A01g001599 -> Beta-glucanase/XTH
Ahy_B03g065721, Ahy_B03g068578, Ahy_B02g059280, Ahy_B01g054999, Ahy_B01g055094, Ahy_B01g055096, Ahy_B01g055095, Ahy_A03g014132, Ahy_A03g016955, Ahy_A01g001493, Ahy_A01g001495, Ahy_A01g001491, Ahy_A01g001492, Ahy_A01g001599 -> Glycoside hydrolase, family 16, active site, and Xyloglucan:xyloglucosyl transferase activity
Ahy_B03g068578, Ahy_B02g059280, Ahy_B01g055096, Ahy_B01g055095, Ahy_A03g014132, Ahy_A01g001495, Ahy_A01g001492, Ahy_A01g001599 -> Glycoside hydrolase, family 16, active site, and Xyloglucan:xyloglucosyl transferase activity
Ahy_B03g065721, Ahy_B01g054999, Ahy_B01g055094, Ahy_A03g016955, Ahy_A01g001493, Ahy_A01g001491 -> Glycoside hydrolase, family 16, active site, and Xyloglucan:xyloglucosyl transferase activity
Ahy_B04g071291, Ahy_B03g066118, Ahy_B02g060812, Ahy_B01g052908, Ahy_A10g050238, Ahy_A01g003559 -> PIP2/PIPL1, and Cortical actin cytoskeleton
Ahy_B03g064258, Ahy_B03g065488, Ahy_A03g012707, Ahy_A03g013916, Ahy_A01g001239 -> Small G protein signalling modulator 1/2, Rab-binding domain, and Cotton fibre expressed protein
A0A444WW14, Ahy_A08g039458, Ahy_B03g062737, Ahy_A03g011069, Ahy_A03g017002 -> Dimeric alpha-beta barrel, and Rhamnogalacturonan endolyase activity
Ahy_B10g105094, Ahy_B07g087168, Ahy_A05g023440, Ahy_A10g050008, Ahy_A09g045285, Ahy_A06g030287 -> Universal stress protein A family, and UspA
Ahy_B04g069149, Ahy_B04g073278, Ahy_B01g054035, Ahy_A09g044719, Ahy_A04g017667 -> Fluoride transmembrane transport, and Hsp70-interacting protein, N-terminal
A0A444WTW1, Ahy_B10g100545, Ahy_B10g100560, Ahy_B10g101141, Ahy_B10g105597, Ahy_B10g106436, Ahy_B09g095022, Ahy_B09g095023, Ahy_B08g090269, Ahy_B08g092573, Ahy_B07g088207, Ahy_B07g088680, Ahy_B06g079804, Ahy_B06g082311, Ahy_B06g083210, Ahy_B06g085263, Ahy_B05g078775, Ahy_B05g079643, Ahy_B04g069778, Ahy_B03g061962, Ahy_B03g067191, Ahy_B03g068836, Ahy_B02g057897, Ahy_B02g058220, Ahy_B01g051381, Ahy_B01g052318, Ahy_A10g046835, Ahy_A10g051153, Ahy_A10g051175, Ahy_A10g051171, Ahy_A09g043334, Ahy_A09g043535, Ahy_A09g046403, Ahy_A08g038758, Ahy_A07g031277, Ahy_A07g031692, Ahy_A07g033298, Ahy_A07g034724, Ahy_A07g036192, Ahy_A06g028133, Ahy_A06g030144, Ahy_A06g030861, Ahy_A04g020793, Ahy_A04g020918, Ahy_A03g010306, Ahy_A02g008803, Ahy_A02g009531, Ahy_A01g001982, Ahy_A01g002499, Ahy_A01g004721 -> GDSL lipase/esterase-like, plant, and BRCA1-A complex
A0A444WTW1, Ahy_B10g100545, Ahy_B10g100560, Ahy_B10g101141, Ahy_B10g105597, Ahy_B10g106436, Ahy_B08g090269, Ahy_B08g092573, Ahy_B07g088680, Ahy_B06g079804, Ahy_B06g082311, Ahy_B06g085263, Ahy_B05g078775, Ahy_B05g079643, Ahy_B04g069778, Ahy_B03g067191, Ahy_B03g068836, Ahy_B02g057897, Ahy_B02g058220, Ahy_B01g051381, Ahy_B01g052318, Ahy_A10g046835, Ahy_A10g051153, Ahy_A10g051175, Ahy_A10g051171, Ahy_A09g043334, Ahy_A09g043535, Ahy_A08g038758, Ahy_A07g031277, Ahy_A07g033298, Ahy_A07g034724, Ahy_A06g028133, Ahy_A06g030144, Ahy_A06g030861, Ahy_A04g020793, Ahy_A04g020918, Ahy_A02g008803, Ahy_A02g009531, Ahy_A01g004721 -> GDSL lipase/esterase-like, plant, and BRCA1-A complex
Ahy_B10g100545, Ahy_B10g100560, Ahy_B10g105597, Ahy_B10g106436, Ahy_B08g090269, Ahy_B08g092573, Ahy_B07g088680, Ahy_B06g079804, Ahy_B06g082311, Ahy_B06g085263, Ahy_B05g078775, Ahy_B04g069778, Ahy_B03g067191, Ahy_B03g068836, Ahy_B02g057897, Ahy_B02g058220, Ahy_B01g051381, Ahy_B01g052318, Ahy_A10g046835, Ahy_A10g051175, Ahy_A09g043334, Ahy_A08g038758, Ahy_A07g034724, Ahy_A06g028133, Ahy_A06g030144, Ahy_A06g030861, Ahy_A04g020793, Ahy_A04g020918, Ahy_A02g008803, Ahy_A02g009531, Ahy_A01g004721 -> Mixed, incl. Lipase, GDSL, active site, and BRCA1-A complex
Ahy_B10g100545, Ahy_B10g100560, Ahy_B10g105597, Ahy_B10g106436, Ahy_B08g090269, Ahy_B08g092573, Ahy_B06g082311, Ahy_B06g085263, Ahy_B05g078775, Ahy_B04g069778, Ahy_B03g067191, Ahy_B03g068836, Ahy_B02g057897, Ahy_B02g058220, Ahy_A10g046835, Ahy_A10g051175, Ahy_A08g038758, Ahy_A06g030144, Ahy_A06g030861, Ahy_A04g020793, Ahy_A04g020918, Ahy_A02g008803, Ahy_A02g009531 -> Mixed, incl. GDSL esterase/lipase GLIP1-5/GLL25, and BRCA1-A complex
Ahy_B10g106436, Ahy_B08g092573, Ahy_B04g069778, Ahy_B02g057897, Ahy_A10g046835, Ahy_A10g051175, Ahy_A08g038758, Ahy_A06g030861, Ahy_A04g020793, Ahy_A04g020918, Ahy_A02g008803, Ahy_A02g009531 -> Mixed, incl. GDSL esterase/lipase GLIP1-5/GLL25, and BRCA1-A complex subunit BRE
Ahy_B04g069778, Ahy_B02g057897, Ahy_A08g038758, Ahy_A04g020918, Ahy_A02g009531 -> BRCA1-A complex subunit BRE, and BRISC and BRCA1-A complex member 1
Ahy_B08g092573, Ahy_A10g051175, Ahy_A06g030861, Ahy_A04g020793, Ahy_A02g008803 -> Mixed, incl. QWRF family, and Early nodulin-like protein domain
Ahy_B10g100545, Ahy_B08g090269, Ahy_B06g082311, Ahy_B06g085263, Ahy_B03g067191, Ahy_B03g068836, Ahy_A06g030144 -> Mixed, incl. Fasciclin-like arabinogalactan protein 15/16/17/18, and Fasciclin-like arabinogalactan protein, group A
